# Peroxisome - Zalophus californianus (California sea lion)
KEGG pathway zca04146
Organism: Zalophus californianus (California sea lion) (Eukaryotes > Animals > Mammals > Carnivora)
Projected from a reference pathway through KEGG orthologs, so not all of it need apply to this organism.
Class: Cellular Processes > Transport and catabolism

[Interactions and regulation (reference wiring, genes placed by orthology)]
  PEX1 is linked to PEX6 (relation type not given).
  PEX6 is linked to PEX26 (relation type not given).
  PEX7 is linked to PEX5L/PEX5 (relation type not given).
  PEX5L/PEX5 is linked to PEX14 (relation type not given).
  PEX13 is linked to PEX14 (relation type not given).

[Genes]
  IDH2 (113909630): isocitrate dehydrogenase [NADP], mitochondrial isoform X1 [K00031; EC 1.1.1.42]
  IDH1 (113920167): isocitrate dehydrogenase [NADP] cytoplasmic [K00031; EC 1.1.1.42]
  XDH (113937113): xanthine dehydrogenase/oxidase [K00106; EC 1.17.1.4, 1.17.3.2]
  ACOX3 (113925827): peroxisomal acyl-coenzyme A oxidase 3 isoform X1 [K00232; EC 1.3.3.6]
  ACOX1 (113939282): peroxisomal acyl-coenzyme A oxidase 1 isoform X1 [K00232; EC 1.3.3.6]
  DDO (113926192): D-aspartate oxidase isoform X1 [K00272; EC 1.4.3.1]
  DAO (113913371): D-amino-acid oxidase isoform X1 [K00273; EC 1.4.3.3]
  PIPOX (113939415): peroxisomal sarcosine oxidase isoform X1 [K00306; EC 1.5.3.1, 1.5.3.7]
  PAOX (113923417): peroxisomal N(1)-acetyl-spermine/spermidine oxidase [K00308; EC 1.5.3.13]
  PHYH (113922491): phytanoyl-CoA dioxygenase, peroxisomal [K00477; EC 1.14.11.18]
  113932647: phytanoyl-CoA dioxygenase, peroxisomal-like [K00477; EC 1.14.11.18]
  CRAT (113934044): carnitine O-acetyltransferase isoform X1 [K00624; EC 2.3.1.7]
  GNPAT (113923363): dihydroxyacetone phosphate acyltransferase isoform X1 [K00649; EC 2.3.1.42]
  113934001: acyl-coenzyme A amino acid N-acyltransferase 2-like [K00659; EC 2.3.1.65, 3.1.2.27, 3.1.2.2]
  AGPS (113919694): alkyldihydroxyacetonephosphate synthase, peroxisomal isoform X1 [K00803; EC 2.5.1.26]
  AGXT (113919965): serine--pyruvate aminotransferase isoform X1 [K00830; EC 2.6.1.44, 2.6.1.45, 2.6.1.51]
  MVK (113912888): mevalonate kinase isoform X1 [K00869; EC 2.7.1.36]
  MLYCD (113935465): malonyl-CoA decarboxylase, mitochondrial isoform X1 [K01578; EC 4.1.1.9]
  HMGCL (113912981): hydroxymethylglutaryl-CoA lyase, mitochondrial [K01640; EC 4.1.3.4]
  HMGCLL1 (113927058): 3-hydroxymethyl-3-methylglutaryl-CoA lyase, cytoplasmic isoform X1 [K01640; EC 4.1.3.4]
  AMACR (113929594): alpha-methylacyl-CoA racemase [K01796; EC 5.1.99.4]
  ACSL3 (113920726): long-chain-fatty-acid--CoA ligase 3 isoform X1 [K01897; EC 6.2.1.3]
  ACSL5 (113923507): long-chain-fatty-acid--CoA ligase 5 [K01897; EC 6.2.1.3]
  ACSL1 (113924293): long-chain-fatty-acid--CoA ligase 1 isoform X1 [K01897; EC 6.2.1.3]
  ACSL6 (113929086): long-chain-fatty-acid--CoA ligase 6 isoform X1 [K01897; EC 6.2.1.3]
  ACSL4 (113930295): long-chain-fatty-acid--CoA ligase 4 isoform X1 [K01897; EC 6.2.1.3]
  NUDT13 (113921313): nucleoside diphosphate-linked moiety X motif 13 isoform X1 [K03426; EC 3.6.1.22]
  NUDT12 (113929938): peroxisomal NADH pyrophosphatase NUDT12 [K03426; EC 3.6.1.22]
  CAT (113915434): catalase [K03781; EC 1.11.1.6]
  SOD2 (113926407): superoxide dismutase [Mn], mitochondrial [K04564; EC 1.15.1.1]
  SOD1 (113917990): superoxide dismutase [Cu-Zn] [K04565; EC 1.15.1.1]
  113927173: superoxide dismutase [Cu-Zn]-like [K04565; EC 1.15.1.1]
  ABCD1 (113931335): ATP-binding cassette sub-family D member 1 [K05675; EC 7.6.2.4]
  ABCD2 (113921644): ATP-binding cassette sub-family D member 2 isoform X1 [K05676; EC 7.6.2.4]
  ABCD3 (113937637): ATP-binding cassette sub-family D member 3 isoform X1 [K05677; EC 7.6.2.4]
  ABCD4 (113910184): lysosomal cobalamin transporter ABCD4 isoform X1 [K05678; EC 7.6.2.8]
  CROT (113911932): peroxisomal carnitine O-octanoyltransferase [K05940; EC 2.3.1.137]
  PEX2 (113909387): peroxisome biogenesis factor 2 [K06664; EC 2.3.2.27, 2.3.2.36]
  ACAA1 (113916492): 3-ketoacyl-CoA thiolase, peroxisomal [K07513; EC 2.3.1.16]
  EHHADH (113918332): peroxisomal bifunctional enzyme [K07514; EC 4.2.1.17, 1.1.1.35, 5.3.3.8]
  PECR (113920832): peroxisomal trans-2-enoyl-CoA reductase isoform X1 [K07753; EC 1.3.1.38]
  EPHX2 (113924682): bifunctional epoxide hydrolase 2 isoform X1 [K08726; EC 3.3.2.10, 3.1.3.76]
  SLC27A2 (113909834): very long-chain acyl-CoA synthetase isoform X1 [K08746; EC 6.2.1.-, 6.2.1.3]
  SCP2 (113938060): non-specific lipid-transfer protein isoform X1 [K08764; EC 2.3.1.176]
  ACOX2 (113916645): peroxisomal acyl-coenzyme A oxidase 2 isoform X1 [K10214; EC 1.17.99.3]
  113910299: dehydrogenase/reductase SDR family member 4 [K11147; EC 1.1.-.-]
  PRDX5 (113914450): peroxiredoxin-5, mitochondrial [K11187; EC 1.11.1.24]
  113918411: peroxiredoxin-5, mitochondrial-like [K11187; EC 1.11.1.24]
  HAO2 (113909466): hydroxyacid oxidase 2 isoform X1 [K11517; EC 1.1.3.15]
  HAO1 (113938643): hydroxyacid oxidase 1 [K11517; EC 1.1.3.15]
  ACOT8 (113937027): acyl-coenzyme A thioesterase 8 isoform X1 [K11992; EC 3.1.2.27]
  HACL1 (113915823): 2-hydroxyacyl-CoA lyase 1 isoform X1 [K12261; EC 4.1.2.63]
  HSD17B4 (113928790): peroxisomal multifunctional enzyme type 2 [K12405; EC 1.1.1.-, 4.2.1.107, 4.2.1.119]
  113927250: delta(3,5)-Delta(2,4)-dienoyl-CoA isomerase, mitochondrial-like [K12663; EC 5.3.3.21]
  ECH1 (113936612): delta(3,5)-Delta(2,4)-dienoyl-CoA isomerase, mitochondrial [K12663; EC 5.3.3.21]
  DECR2 (113933677): peroxisomal 2,4-dienoyl-CoA reductase isoform X1 [K13237; EC 1.3.1.124]
  113918548: LOW QUALITY PROTEIN: enoyl-CoA delta isomerase 2-like [K13239; EC 5.3.3.8]
  ECI2 (113927463): enoyl-CoA delta isomerase 2 isoform X2 [K13239; EC 5.3.3.8]
  NOS2 (113907948): nitric oxide synthase, inducible isoform X1 [K13241; EC 1.14.13.39]
  PMVK (113933585): phosphomevalonate kinase isoform X1 [K13273; EC 2.7.4.2]
  113910377: peroxiredoxin-1-like [K13279; EC 1.11.1.24]
  113911074: peroxiredoxin-1-like [K13279; EC 1.11.1.24]
  113912872: peroxiredoxin-1-like [K13279; EC 1.11.1.24]
  PRDX1 (113913997): peroxiredoxin-1 [K13279; EC 1.11.1.24]
  113915991: peroxiredoxin-1-like [K13279; EC 1.11.1.24]
  113916715: peroxiredoxin-1-like [K13279; EC 1.11.1.24]
  113920938: peroxiredoxin-1-like [K13279; EC 1.11.1.24]
  113924674: peroxiredoxin-1 [K13279; EC 1.11.1.24]
  113928011: peroxiredoxin-1-like [K13279; EC 1.11.1.24]
  113929401: peroxiredoxin-1-like [K13279; EC 1.11.1.24]
  113934870: peroxiredoxin-1-like [K13279; EC 1.11.1.24]
  118356037: peroxiredoxin-1 [K13279; EC 1.11.1.24]
  118356142: peroxiredoxin-1 [K13279; EC 1.11.1.24]
  118356454: peroxiredoxin-1-like [K13279; EC 1.11.1.24]
  118356910: peroxiredoxin-1 [K13279; EC 1.11.1.24]
  118357370: peroxiredoxin-1-like [K13279; EC 1.11.1.24]
  GSTK1 (113911249): glutathione S-transferase kappa 1 [K13299; EC 2.5.1.18]
  118356051: glutathione S-transferase kappa 1 [K13299; EC 2.5.1.18]
  PEX16 (113915389): peroxin-16 [K13335]
  PEX3 (113926307): peroxin-3 [K13336]
  113920754: peroxin-19 [K13337]
  PEX19 (113933117): peroxin-19 [K13337]
  PEX1 (113911611): peroxin-1 [K13338; EC 3.6.4.-]
  PEX6 (113926505): peroxin-6 [K13339; EC 3.6.4.-]
  PEX26 (113921670): peroxin-26 [K13340]
  PEX7 (113927794): peroxin-7 [K13341]
  PEX5L (113917370): peroxin-5 [K13342]
  PEX5 (113922544): peroxin-5 [K13342]
  PEX14 (113912615): peroxin-14 [K13343]
  PEX13 (113938220): peroxin-13 [K13344]
  PEX12 (113939221): peroxisome assembly protein 12 [K13345]
  PEX10 (113924671): peroxisome biogenesis factor 10 isoform X1 [K13346; EC 2.3.2.27]
  PXMP2 (113913190): peroxisomal membrane protein 2 [K13347]
  MPV17L2 (113918109): protein Mpv17 [K13348]
  MPV17 (113938252): protein Mpv17 [K13348]
  MPV17L (113932862): Mpv17-like protein [K13349]
  PXMP4 (113938739): peroxisomal membrane protein 4 [K13350]
  PEX11A (113909770): peroxin-11A [K13351]
  PEX11B (113923652): peroxin-11B [K13352]
  PEX11G (113916530): peroxin-11C [K13353]
  SLC25A17 (113922499): solute carrier family 25 (peroxisomal adenine nucleotide transporter), member 17 [K13354]
  NUDT19 (113935593): nucleoside diphosphate-linked moiety X motif 19 [K13355; EC 3.6.1.77]
  FAR1 (113914015): fatty acyl-CoA reductase 1 isoform X1 [K13356; EC 1.2.1.84]
  FAR2 (113922853): fatty acyl-CoA reductase 2 [K13356; EC 1.2.1.84]
  113910877: LOW QUALITY PROTEIN: peroxisomal coenzyme A diphosphatase NUDT7-like [K17879; EC 3.6.1.77]
  113915412: peroxisomal coenzyme A diphosphatase NUDT7-like [K17879; EC 3.6.1.77]
  NUDT7 (113936771): peroxisomal coenzyme A diphosphatase NUDT7 isoform X1 [K17879; EC 3.6.1.77]
